Pentose phosphate pathway in Euglena hiemalis

Class: Carbohydrate degradation. Proteins placed by automatic annotation (unreviewed entries).

Sub-pathway: D-ribose 5-phosphate from D-ribulose 5-phosphate (non-oxidative stage)
Step 1 of 1: ribose-5-phosphate isomerase (EC 5.3.1.6). Genes: A0A0S3IU33
  aldehydo-D-ribose 5-phosphate = D-ribulose 5-phosphate [RHEA:14657]
